# misc > gluco-, galacto- and mannosidases > glycosyl hydrolase family 5

Organism: Physcomitrium patens
Source: MapMan bin assignment (MapMan 3, cosmoss V1.6)

Genes assigned to this bin (2):
- Pp1s114_176V6.1
- Pp1s94_121V6.1

Identifier: 26.3.5
Parent bin: misc > gluco-, galacto- and mannosidases
